Amino Acid Metabolism in Limnothrix rosea IAM M 220
Subsystem of EMBL GEMs Limnothrix rosea IAM M 220, a genome-scale metabolic model of Limnothrix rosea IAM M 220. It holds 3 reactions and 3 genes.
The model file names no subsystems; reactions are grouped by the subsystem or pathway that their identifiers have in BiGG, VMH, KEGG or MetaCyc, so a group may be only a fragment of its pathway.

reaction | equation | compartment | EC | gene rule | PMID
PUTA3 | L-Glutamate 5-semialdehyde + H2O + NAD+ → L-Glutamate + 2 H+ + NADH | cytosol | 1.2.1.88 | WP_075889149.1 | -
Ornithine transacetylase | N2-Acetyl-L-ornithine + L-Glutamate ⇌ N-Acetyl-L-glutamate + Ornithine | cytosol | 2.3.1.35 | WP_075890084.1 or WP_075891572.1 | -
Phosphoserine:homoserine phosphotransferase | L-Homoserine + O-Phospho-L-serine → O-Phospho-L-homoserine + L-Serine | cytosol | - | - | -

Genes: WP_075890084.1, WP_075891572.1, WP_075889149.1